MapMan bin: Protein homeostasis > ubiquitin-proteasome system > membrane-associated protein degradation > CDC48-NPL4-UFD1 chaperone complex
Species: Arabidopsis thaliana
Database: MapMan bin assignment (PLAZA 5.0)
Identifier: 19.2.4.1
Parent bin: Protein homeostasis > ubiquitin-proteasome system > membrane-associated protein degradation
Child terms with annotated genes: Protein homeostasis > ubiquitin-proteasome system > membrane-associated protein degradation > CDC48-NPL4-UFD1 chaperone complex > platform ATPase component CDC48 (5); Protein homeostasis > ubiquitin-proteasome system > membrane-associated protein degradation > CDC48-NPL4-UFD1 chaperone complex > component UFD1 (3); Protein homeostasis > ubiquitin-proteasome system > membrane-associated protein degradation > CDC48-NPL4-UFD1 chaperone complex > component NPL4 (2)

Protein homeostasis > ubiquitin-proteasome system > membrane-associated protein degradation > CDC48-NPL4-UFD1 chaperone complex > platform ATPase component CDC48 (5):
- CDC48B (cell division cycle 48B)
- CDC48C (cell division cycle 48C)
- CDC48 (cell division cycle 48)
- AtCDC48B (ATPase, AAA-type, CDC48 protein)
- AtCDC48C (ATPase, AAA-type, CDC48 protein)

Protein homeostasis > ubiquitin-proteasome system > membrane-associated protein degradation > CDC48-NPL4-UFD1 chaperone complex > component UFD1 (3):
AT2G29070 AT4G38930 UFD1

Protein homeostasis > ubiquitin-proteasome system > membrane-associated protein degradation > CDC48-NPL4-UFD1 chaperone complex > component NPL4 (2):
AT2G47970, NPL41
